Glycerophospholipid metabolism in Pseudoramibacter alactolyticus ATCC 23263

Class: Membrane lipid metabolism. Proteins placed by automatic annotation (unreviewed entries).

Member: glycerol-3-phosphate dehydrogenase [NAD(P)(+)] (EC 1.1.1.94). Genes: HMP0721_1664 (E6MHV9)
  sn-glycerol 3-phosphate + NADP(+) = dihydroxyacetone phosphate + NADPH + H(+) [RHEA:11096]
